XMP biosynthesis via de novo pathway in Sphingomonas pseudosanguinis

Class: Purine metabolism. Proteins placed by automatic annotation (unreviewed entries).

Sub-pathway: XMP from IMP
Step 1 of 1: IMP dehydrogenase (EC 1.1.1.205). Genes: guaB (GGR48_001049, A0A7W6ADI4)
  IMP + NAD(+) + H2O = XMP + NADH + H(+) [RHEA:11708]
